Organism: Candidatus Methanodesulfokora washburnensis. Proteins placed by automatic annotation (unreviewed entries).

Sub-pathway: 5-amino-1-(5-phospho-D-ribosyl)imidazole-4-carboxamide from 5-amino-1-(5-phospho-D-ribosyl)imidazole-4-carboxylate
Step 2 of 2: adenylosuccinate lyase (EC 4.3.2.2). Genes: purB (D6D85_07760, A0A3R9PW99), purB (D6D85_12555, A0A3R9QBW8)
  N(6)-(1,2-dicarboxyethyl)-AMP = fumarate + AMP [RHEA:16853]
  (2S)-2-[5-amino-1-(5-phospho-beta-D-ribosyl)imidazole-4-carboxamido]succinate = 5-amino-1-(5-phospho-beta-D-ribosyl)imidazole-4-carboxamide + fumarate [RHEA:23920]

Pathway: IMP biosynthesis via de novo pathway (purine metabolism) in Candidatus Methanodesulfokora washburnensis.
